Pathway: Homologous recombination - Acinetobacter portensis
KEGG pathway apot03440
Organism: Acinetobacter portensis (Prokaryotes > Bacteria > other Gammaproteobacteria > Acinetobacter)
Projected from a reference pathway through KEGG orthologs, so not all of it need apply to this organism.
Class: Genetic Information Processing > Replication and repair

[Genes]
  recJ (MZO21_00675): single-stranded-DNA-specific exonuclease RecJ [K07462; EC 3.1.-.-]
  ssb (MZO21_00830): single-stranded DNA-binding protein [K03111]
  recF (MZO21_00015): DNA replication/repair protein RecF [K03629]
  MZO21_08130: DNA repair protein RecO C-terminal domain-containing protein [K03584]
  recR (MZO21_06995): recombination mediator RecR [K06187]
  recA (MZO21_07175): recombinase RecA [K03553]
  polA (MZO21_02640): DNA polymerase I [K02335; EC 2.7.7.7]
  ruvA (MZO21_08365): Holliday junction branch migration protein RuvA [K03550]
  ruvB (MZO21_08370): Holliday junction branch migration DNA helicase RuvB [K03551; EC 5.6.2.4]
  ruvC (MZO21_06905): crossover junction endodeoxyribonuclease RuvC [K01159; EC 3.1.21.10]
  recG (MZO21_01605): ATP-dependent DNA helicase RecG [K03655; EC 5.6.2.4]
  MZO21_11090: UvrD-helicase domain-containing protein [K03582; EC 3.1.11.5]
  MZO21_11095: exodeoxyribonuclease V subunit gamma [K03583; EC 3.1.11.5]
  recD (MZO21_11085): exodeoxyribonuclease V subunit alpha [K03581; EC 3.1.11.5]
  dnaE (MZO21_05595): DNA polymerase III subunit alpha [K02337; EC 2.7.7.7]
  dnaN (MZO21_00010): DNA polymerase III subunit beta [K02338; EC 2.7.7.7]
  dnaX (MZO21_05960): DNA polymerase III subunit gamma/tau [K02343; EC 2.7.7.7]
  holA (MZO21_02380): DNA polymerase III subunit delta [K02340; EC 2.7.7.7]
  MZO21_07410: DNA polymerase III subunit delta' [K02341; EC 2.7.7.7]
  dnaQ (MZO21_04220): DNA polymerase III subunit epsilon [K14159; EC 3.1.26.4, 2.7.7.7]
  MZO21_11685: DNA polymerase III subunit chi [K02339; EC 2.7.7.7]
  MZO21_11035: primosomal protein N' [K04066; EC 5.6.2.4]
